EMBL GEMs Pseudooceanicola atlanticus 22II s11g: Transport, Outer Membrane Porin
Organism: Pseudooceanicola atlanticus 22II s11g
66 reactions and 5 genes.
The model file names no subsystems; reactions are grouped by the subsystem or pathway that their identifiers have in BiGG, VMH, KEGG or MetaCyc, so a group may be only a fragment of its pathway.

- 3 Hydroxyphenylacetic acid [extracellular space] <-> 3 Hydroxyphenylacetic acid [periplasm]. 3 hydroxyphenylacetic acid transport via diffusion extracellular to periplasm, encoded by HF937_RS04460 [WP_043753196_1].
- Acetate [extracellular space] <-> Acetate [periplasm]. Acetate transport via diffusion (extracellular to periplasm), encoded by HF937_RS14140 [WP_052418339_1] or HF937_RS11435 [WP_081979413_1].
- Agmatine [extracellular space] <-> Agmatine [periplasm]. Agmatine transport via diffusion (extracellular to periplasm), no gene assigned.
- N-Acetyl-D-glucosamine(anhydrous)N-Acetylmuramic acid [extracellular space] <-> N-Acetyl-D-glucosamine(anhydrous)N-Acetylmuramic acid [periplasm]. GlcNAc-anhMurNAc transport via diffusion (extracellular to periplasm), no gene assigned.
- Arsenite [extracellular space] <-> Arsenite [periplasm]. Arsenite transport via diffusion (extracellular to periplasm), no gene assigned.
- L-Aspartate [extracellular space] <-> L-Aspartate [periplasm]. L-aspartate transport via diffusion (extracellular to periplasm), no gene assigned.
- Butanesulfonate [extracellular space] <-> Butanesulfonate [periplasm]. Butanesulfonate transport via diffusion (extracellular to periplasm), encoded by HF937_RS14140 [WP_052418339_1] or HF937_RS11435 [WP_081979413_1].
- Butyrate (n-C4:0) [extracellular space] <-> Butyrate (n-C4:0) [periplasm]. Butyrate transport via diffusion (extracellular to periplasm), encoded by HF937_RS14140 [WP_052418339_1] or HF937_RS11435 [WP_081979413_1].
- Calcium [extracellular space] <-> Calcium [periplasm]. Calcium (Ca+2) transport via diffusion (extracellular to periplasm) (EC 3.6.3.8), encoded by HF937_RS14140 [WP_052418339_1] or HF937_RS11435 [WP_081979413_1].
- Cadmium [extracellular space] <-> Cadmium [periplasm]. Cadmium (Cd+2) transport via diffusion (extracellular to periplasm), encoded by HF937_RS14140 [WP_052418339_1] or HF937_RS11435 [WP_081979413_1].
- Cys-Gly [extracellular space] <-> Cys-Gly [periplasm]. L-Cysteinylglycine transport via diffusion (extracellular to periplasm), no gene assigned.
- Chloride [extracellular space] <-> Chloride [periplasm]. Chloride (Cl-1) transport via diffusion (extracellular to periplasm), encoded by HF937_RS14140 [WP_052418339_1] or HF937_RS11435 [WP_081979413_1].
- CO2 [extracellular space] <-> CO2 [periplasm]. CO2 transport via diffusion (extracellular to periplasm), encoded by HF937_RS14140 [WP_052418339_1] or HF937_RS11435 [WP_081979413_1].
- Co2+ [extracellular space] <-> Co2+ [periplasm]. Cobalt (Co+2) transport via diffusion (extracellular to periplasm), encoded by HF937_RS14140 [WP_052418339_1] or HF937_RS11435 [WP_081979413_1].
- Cu2+ [extracellular space] <-> Cu2+ [periplasm]. Copper (Cu+2) transport via diffusion (extracellular to periplasm), encoded by HF937_RS14140 [WP_052418339_1] or HF937_RS11435 [WP_081979413_1].
- Cu+ [extracellular space] <-> Cu+ [periplasm]. Copper (Cu+1) transport via diffusion (extracellular to periplasm), encoded by HF937_RS14140 [WP_052418339_1] or HF937_RS11435 [WP_081979413_1].
- D Arabinose [extracellular space] <-> D Arabinose [periplasm]. D-arabinose transport via diffusion (extracellular to periplasm), encoded by HF937_RS04460 [WP_043753196_1].
- Decanoate (n-C10:0) [extracellular space] <-> Decanoate (n-C10:0) [periplasm]. Decanoate transport via diffusion (extracellular to periplasm), no gene assigned.
- Ethanol [extracellular space] <-> Ethanol [periplasm]. Ethanol transport via diffusion (extracellular to periplasm), encoded by HF937_RS14140 [WP_052418339_1] or HF937_RS11435 [WP_081979413_1].
- Fe2+ [extracellular space] <-> Fe2+ [periplasm]. Iron (II) transport via diffusion (extracellular to periplasm), encoded by HF937_RS14140 [WP_052418339_1] or HF937_RS11435 [WP_081979413_1].
- Fe3+ [extracellular space] <-> Fe3+ [periplasm]. Iron (III) transport via diffusion (extracellular to periplasm), encoded by HF937_RS14140 [WP_052418339_1] or HF937_RS11435 [WP_081979413_1].
- Formate [extracellular space] <-> Formate [periplasm]. Formate transport via diffusion (extracellular to periplasm), encoded by HF937_RS14140 [WP_052418339_1] or HF937_RS11435 [WP_081979413_1].
- D-Glucuronate [extracellular space] <-> D-Glucuronate [periplasm]. D-glucuronat transport via diffusion (extracellular to periplasm), encoded by HF937_RS14140 [WP_052418339_1] or HF937_RS11435 [WP_081979413_1].
- Glycine betaine [extracellular space] <-> Glycine betaine [periplasm]. Glycine betaine transport via diffusion (extracellular to periplasm), no gene assigned.
- Glycerol [extracellular space] <-> Glycerol [periplasm]. Glycerol transport via diffusion (extracellular to periplasm), encoded by HF937_RS14140 [WP_052418339_1] or HF937_RS11435 [WP_081979413_1].
- Glycine [extracellular space] <-> Glycine [periplasm]. Glycine transport via diffusion (extracellular to periplasm), no gene assigned.
- Reduced glutathione [extracellular space] <-> Reduced glutathione [periplasm]. Glutathione transport via diffusion (extracellular to periplasm), no gene assigned.
- H2O [extracellular space] <-> H2O [periplasm]. H2O transport via diffusion (extracellular to periplasm), encoded by pal [WP_043746439_1] or HF937_RS05770 [WP_043747365_1] or HF937_RS14140 [WP_052418339_1] or HF937_RS11435 [WP_081979413_1] (can also be spontaneous).
- Hydrogen sulfide [extracellular space] <-> Hydrogen sulfide [periplasm]. H2s transport via diffusion (extracellular to periplasm), no gene assigned.
- H2 [extracellular space] <-> H2 [periplasm]. Hydrogen transport via diffusion (extracellular to periplasm), encoded by HF937_RS14140 [WP_052418339_1] or HF937_RS11435 [WP_081979413_1].
- L-Histidine [extracellular space] <-> L-Histidine [periplasm]. L-histidine transport via diffusion (extracellular to periplasm), no gene assigned.
- H+ [extracellular space] <-> H+ [periplasm]. Proton transport via diffusion (extracellular to periplasm), encoded by HF937_RS14140 [WP_052418339_1] or HF937_RS11435 [WP_081979413_1].
- Hypoxanthine [extracellular space] <-> Hypoxanthine [periplasm]. Hypoxanthine transport via diffusion (extracellular to periplasm), encoded by HF937_RS14140 [WP_052418339_1] or HF937_RS11435 [WP_081979413_1].
- L-Isoleucine [extracellular space] <-> L-Isoleucine [periplasm]. L-isoleucine transport via diffusion (extracellular to periplasm), encoded by HF937_RS14140 [WP_052418339_1] or HF937_RS11435 [WP_081979413_1].
- Potassium [extracellular space] <-> Potassium [periplasm]. Potassium transport via diffusion (extracellular to periplasm), encoded by HF937_RS14140 [WP_052418339_1] or HF937_RS11435 [WP_081979413_1].
- L-Leucine [extracellular space] <-> L-Leucine [periplasm]. L-leucine transport via diffusion (extracellular to periplasm), encoded by HF937_RS14140 [WP_052418339_1] or HF937_RS11435 [WP_081979413_1].
- L-Lysine [extracellular space] <-> L-Lysine [periplasm]. L-lysine transport via diffusion (extracellular to periplasm), encoded by HF937_RS14140 [WP_052418339_1] or HF937_RS11435 [WP_081979413_1].
- Melibiose [extracellular space] <-> Melibiose [periplasm]. Melibiose transport via diffusion (extracellular to periplasm), no gene assigned.
- Methanol [extracellular space] <-> Methanol [periplasm]. Methanol transport via diffusion (extracellular to periplasm), encoded by HF937_RS14140 [WP_052418339_1] or HF937_RS11435 [WP_081979413_1].
- L-Methionine [extracellular space] <-> L-Methionine [periplasm]. L-methionine transport via diffusion (extracellular to periplasm), no gene assigned.
- Magnesium [extracellular space] <-> Magnesium [periplasm]. Magnesium (Mg+2) transport via diffusion (extracellular to periplasm), encoded by HF937_RS14140 [WP_052418339_1] or HF937_RS11435 [WP_081979413_1].
- Mn2+ [extracellular space] <-> Mn2+ [periplasm]. Manganese (Mn+2) transport via diffusion (extracellular to periplasm), encoded by HF937_RS14140 [WP_052418339_1] or HF937_RS11435 [WP_081979413_1].
- Molybdate [extracellular space] <-> Molybdate [periplasm]. Molybdate transport via diffusion (extracellular to periplasm), encoded by HF937_RS14140 [WP_052418339_1] or HF937_RS11435 [WP_081979413_1].
- Methanesulfonate [extracellular space] <-> Methanesulfonate [periplasm]. Methanesulfonate transport via diffusion (extracellular to periplasm), encoded by HF937_RS14140 [WP_052418339_1] or HF937_RS11435 [WP_081979413_1].
- Sodium [extracellular space] <-> Sodium [periplasm]. Sodium transport via diffusion (extracellular to periplasm), encoded by HF937_RS14140 [WP_052418339_1] or HF937_RS11435 [WP_081979413_1].
- Ammonium [extracellular space] <-> Ammonium [periplasm]. Ammonia transport via diffusion (extracellular to periplasm), encoded by HF937_RS14140 [WP_052418339_1] or HF937_RS11435 [WP_081979413_1] (can also be spontaneous).
- Nickel [extracellular space] <-> Nickel [periplasm]. Nickel transport via diffusion (extracellular to periplasm), encoded by HF937_RS14140 [WP_052418339_1] or HF937_RS11435 [WP_081979413_1].
- Nitrite [extracellular space] <-> Nitrite [periplasm]. Nitrite transport via diffusion (extracellular to periplasm), encoded by HF937_RS14140 [WP_052418339_1] or HF937_RS11435 [WP_081979413_1].
- Nitrate [extracellular space] <-> Nitrate [periplasm]. Nitrate transport via diffusion (extracellular to periplasm), encoded by HF937_RS14140 [WP_052418339_1] or HF937_RS11435 [WP_081979413_1].
- Octanoate (n-C8:0) [extracellular space] <-> Octanoate (n-C8:0) [periplasm]. Octanoate transport via diffusion (extracellular to periplasm), no gene assigned.
- Phosphate [extracellular space] <-> Phosphate [periplasm]. Phosphate transport via diffusion (extracellular to periplasm), encoded by HF937_RS14140 [WP_052418339_1] or HF937_RS11435 [WP_081979413_1].
- Propionate (n-C3:0) [extracellular space] <-> Propionate (n-C3:0) [periplasm]. Propionate transport via diffusion, encoded by HF937_RS14140 [WP_052418339_1] or HF937_RS11435 [WP_081979413_1].
- L-Prolinylglycine [extracellular space] <-> L-Prolinylglycine [periplasm]. L-Prolinylglycine transport via diffusion (extracellular to periplasm), no gene assigned.
- Pyruvate [extracellular space] <-> Pyruvate [periplasm]. Pyruvate transport via diffusion (extracellular to periplasm), encoded by HF937_RS14140 [WP_052418339_1] or HF937_RS11435 [WP_081979413_1].
- Raffinose [extracellular space] <-> Raffinose [periplasm]. Raffinose transport transport via diffusion extracellular to periplasm, encoded by HF937_RS04460 [WP_043753196_1].
- D-Ribose [extracellular space] <-> D-Ribose [periplasm]. Ribose transport via diffusion (extracellular to periplasm), no gene assigned.
- L-Serine [extracellular space] <-> L-Serine [periplasm]. L-serine transport via diffusion (extracellular to periplasm), no gene assigned.
- Sulfite [extracellular space] <-> Sulfite [periplasm]. Sulfite transport via diffusion (extracellular to periplasm), encoded by HF937_RS14140 [WP_052418339_1] or HF937_RS11435 [WP_081979413_1].
- Sulfate [extracellular space] <-> Sulfate [periplasm]. Sulfate transport via diffusion (extracellular to periplasm), encoded by HF937_RS14140 [WP_052418339_1] or HF937_RS11435 [WP_081979413_1].
- Spermidine [extracellular space] <-> Spermidine [periplasm]. Spermidine transport via diffusion (extracellular to periplasm), no gene assigned.
- Taurine [extracellular space] <-> Taurine [periplasm]. Taurine transport via diffusion (extracellular to periplasm), encoded by HF937_RS14140 [WP_052418339_1] or HF937_RS11435 [WP_081979413_1].
- L-Threonine [extracellular space] <-> L-Threonine [periplasm]. L-threonine transport via diffusion (extracellular to periplasm), no gene assigned.
- Thiosulfate [extracellular space] <-> Thiosulfate [periplasm]. Thiosulfate transport via diffusion (extracellular to periplasm), encoded by HF937_RS14140 [WP_052418339_1] or HF937_RS11435 [WP_081979413_1].
- L-Valine [extracellular space] <-> L-Valine [periplasm]. L-valine transport via diffusion (extracellular to periplasm), encoded by HF937_RS14140 [WP_052418339_1] or HF937_RS11435 [WP_081979413_1].
- D-Xylose [extracellular space] <-> D-Xylose [periplasm]. D-xylose transport via diffusion (extracellular to periplasm), no gene assigned.
- Zinc [extracellular space] <-> Zinc [periplasm]. Zinc (Zn+2) transport via diffusion (extracellular to periplasm), encoded by HF937_RS14140 [WP_052418339_1] or HF937_RS11435 [WP_081979413_1].